Prephenate biosynthesis in Escherichia fergusonii ATCC 35469

Class: Metabolic intermediate biosynthesis. Proteins placed by automatic annotation (unreviewed entries).

Sub-pathway: prephenate from chorismate
Step 1 of 1: chorismate mutase (EC 5.4.99.5); prephenate dehydrogenase (EC 1.3.1.12). Genes: tyrA (EFER_0469, B7LUX0)
  chorismate = prephenate [RHEA:13897]
  prephenate + NAD(+) = 3-(4-hydroxyphenyl)pyruvate + CO2 + NADH [RHEA:13869]
Step 1 of 1: chorismate mutase (EC 5.4.99.5); prephenate dehydratase (EC 4.2.1.51). Genes: pheA (EFER_0470, B7LUX1)
  chorismate = prephenate [RHEA:13897]
  prephenate + H(+) = 3-phenylpyruvate + CO2 + H2O [RHEA:21648]
